ω- hydroxylation of laurate

Organism: Salvia miltiorrhiza Bunge
Source: RedsageCyc enzyme list, placed on PMN pathways by enzyme name (computationally predicted pathway/genome database)

Steps:
1. laurate + NADH + dioxygen + H+ => 12-hydroxylaurate + NAD+ + H2O (EC 1.14.13; RXN-11336)
   no enzyme is linked to this step in the database
2. laurate + NADPH + dioxygen + H+ => 11-hydroxydodecanoate + NADP+ + H2O (EC 1.14.13; RXN-11340)
   enzyme: laurate 11-monooxygenase, encoded by SMIL_00016271, SMIL_00002351, SMIL_00024737, SMIL_00018513

Genes (4): SMIL_00016271, SMIL_00002351, SMIL_00024737, SMIL_00018513

Identifier: PWY-6468
Pathway class: Unusual Fatty Acid Biosynthesis
Evidence in the reference record: computational

Summary (from the reference record of this pathway):
Omega fatty acids are hypothesized to play a role in cell signaling processes. They also present an alternate route for fatty acid metabolism. Mammalian omega hydroxylases such as the ones in rat and humans have shown to be responsible for the metabolism of arachidonic acid to its omega hydroxy derivatives reviewed here [PMID 11513330]. Fatty acid monooxygenases found in tubers were speculated to play a part in plant defense, as they form suberin. Their role in suberization during wound healing in tubers was demonstrated in studies conducted in 1978 [PMID 16662431], [PMID 710415]. Subsequently omega fatty acid hydroxylases have been demonstrated to play a role in plant defense in the model plant Arabidopsis [PMID 17868380]. Vicia sativa seedlings hydroxylate ω-1 laurate exclusively at the methyl terminus, and this has helped in the development of an experimental system to study the stereochemistry and regioselectivity of fatty acid hydroxylases. A single cytochrome P-450 isoenzyme from Vicia sativa microsomes are able to ω-hydroxylaurate and in-chain unsaturated analogs, and to epoxygenate 11-dodecenoic acid [PMID 1543735]. 11-Dodecynoic acid is a potent and specific inactivator of Vicia sativa [PMID 3341756] and Helianthus tuberosus lauric ω-hydroxylases [PMID 6742847].
